Fatty acid biosynthesis in Cereibacter ovatus

Class: Lipid metabolism. Proteins placed by automatic annotation (unreviewed entries).

Member: enoyl-[acyl-carrier-protein] reductase (NADH) (EC 1.3.1.9). Genes: SAMN05878503_1058 (A0A285CRE0), SAMN05878503_11113 (A0A285CWG0), SAMN05878503_11261 (A0A285CXU1), SAMN05878503_1257 (A0A285D4D8)
  a 2,3-saturated acyl-[ACP] + NAD(+) = a (2E)-enoyl-[ACP] + NADH + H(+) [RHEA:10240]
Member: beta-ketoacyl-[acyl-carrier-protein] synthase III (EC 2.3.1.180). Genes: fabH (SAMN05878503_101215, A0A285CKI0)
  malonyl-[ACP] + acetyl-CoA + H(+) = 3-oxobutanoyl-[ACP] + CO2 + CoA [RHEA:12080]
Member: 3-hydroxyacyl-[acyl-carrier-protein] dehydratase (EC 4.2.1.59). Genes: SAMN05878503_10510 (A0A285CT12)
  a (3R)-hydroxyacyl-[ACP] = a (2E)-enoyl-[ACP] + H2O [RHEA:13097]
Member: 3-oxoacyl-[acyl-carrier-protein] reductase (EC 1.1.1.100). Genes: SAMN05878503_10350 (A0A285CNT1)
  a (3R)-hydroxyacyl-[ACP] + NADP(+) = a 3-oxoacyl-[ACP] + NADPH + H(+) [RHEA:17397]
Member: beta-ketoacyl-[acyl-carrier-protein] synthase I (EC 2.3.1.41); beta-ketoacyl-[acyl-carrier-protein] synthase II (EC 2.3.1.179). Genes: SAMN05878503_10345 (A0A285CNB5)
  a fatty acyl-[ACP] + malonyl-[ACP] + H(+) = a 3-oxoacyl-[ACP] + holo-[ACP] + CO2 [RHEA:22836]
  (9Z)-hexadecenoyl-[ACP] + malonyl-[ACP] + H(+) = 3-oxo-(11Z)-octadecenoyl-[ACP] + holo-[ACP] + CO2 [RHEA:55040]
Other members. Genes: acpP (SAMN05878503_10349, A0A285CNC9), SAMN05878503_11571 (A0A285D0U6)
